Pathway: Amyotrophic lateral sclerosis - Vicugna pacos (alpaca)
KEGG pathway vpc05014
Organism: Vicugna pacos (alpaca) (Eukaryotes > Animals > Mammals > Artiodactyla)
Projected from a reference pathway through KEGG orthologs, so not all of it need apply to this organism.
Class: Human Diseases > Neurodegenerative disease

Interactions and regulation (reference wiring, genes placed by orthology)
APAF1 activates CASP9.
CASP9 activates CASP3.
CASP1 activates BID.
TARDBP inhibits ND1 group (ND1, ND2, ND3, ND4, ND4L, ND5, ND6, NDUFV1, NDUFV2, NDUFV3, NDUFA1, NDUFA2, COXFA4, COXFA4L2, NDUFA5, NDUFA6, NDUFA7, NDUFA8, NDUFA9, NDUFA10, NDUFAB1, NDUFA11, NDUFA12, NDUFA13, NDUFB1, NDUFB2, NDUFB3, NDUFB4, NDUFB5, NDUFB6, NDUFB7, NDUFB8, NDUFB9, NDUFB10, NDUFB11, NDUFS1, NDUFS2, NDUFS4, NDUFS5, NDUFS6, NDUFS7, NDUFS8, NDUFC1, NDUFC2, 116277286 [NDUFV3]).
BCL2L1 has lost its interaction with CYCS/102534683 [CYC].
CYCS/102534683 [CYC] activates CASP9.
BAX indirectly activates CYCS/102534683 [CYC].
BAD indirectly activates CYCS/102534683 [CYC].
BCL2 binds SOD1.
SOD1 activates Superoxide/Hydrogen peroxide/Peroxynitrite.
SOD1 inhibits BCL2, TOMM40L/TOMM40 and VDAC1.
SOD1 indirectly inhibits SDHA group (SDHA, SDHB, SDHC, SDHD) and COX3 group (COX3, COX1, COX2, COX4I2, COX4I1, COX5A, COX5B, COX6A1, COX6A2, COX6B1, COX6B2, COX6C, COX7A2, COX7A2L, COX7A1, COX7B, COX7B2, COX7C, COX8A, 102535870 [COX6B], 102536543 [COX6B], 102544618 [COX7A]).
Superoxide/Hydrogen peroxide/Peroxynitrite inhibits SLC1A2.
BCL2 has lost its interaction with CYCS/102534683 [CYC].
ALS2 binds RAC1.
ALS2 has lost its interaction with RAB5A.
NOS2 activates Nitric oxide.
PINK1 activates PRKN.
The complex of TBK1 + TANK activates SMCR8 by phosphorylation.
The complex of TBK1 + TANK has lost its interaction with OPTN and SQSTM1.
SQSTM1 has lost its interaction with MAP1LC3A/MAP1LC3B.
OPTN has lost its interaction with MAP1LC3A/MAP1LC3B.
MTOR inhibits the complex of ULK1/ULK2 + ATG13 + RB1CC1 + ATG101 by phosphorylation.
The complex of C9orf72 + WDR41 + SMCR8 activates RAB8A/RAB39B.
RAB1A has lost its interaction with C9orf72.
C9orf72 has lost its interaction with the complex of ULK1/ULK2 + ATG13 + RB1CC1 + ATG101.
AMBRA1 activates the complex of BECN1/BECN2 + PIK3R4 + NRBF2 + PIK3C3 + ATG14 by phosphorylation.
The complex of BECN1/BECN2 + PIK3R4 + NRBF2 + PIK3C3 + ATG14 activates 1-Phosphatidyl-1D-myo-inositol 3-phosphate.
1-Phosphatidyl-1D-myo-inositol 3-phosphate activates WIPI2/WIPI1.
ATG2B/ATG2A binds WIPI2/WIPI1.
SOD1 inhibits the complex of PSMA6 group (PSMA6, PSMA2, PSMA4, PSMA7, PSMA8, PSMA5, PSMA1, PSMA3, PSMB6, PSMB7, PSMB3, PSMB2, PSMB5, PSMB1, PSMB4) + PSMC2 group (PSMC2, PSMC1, PSMC4, PSMC6, PSMC3, PSMC5, PSMD2, PSMD1, PSMD3, PSMD9, PSMD12, PSMD11, PSMD6, PSMD7, PSMD13, PSMD4, PSMD14, PSMD8, SEM1) by phosphorylation.
SOD1 has lost its interaction with PPP3CA group (PPP3CA, PPP3CB, PPP3CC, PPP3R2).
SOD1 inhibits DERL1.
PPP3CA group has lost its interaction with TARDBP.
TARDBP indirectly inhibits the complex of PSMA6 group + PSMC2 group.
The complex of ULK1/ULK2 + ATG13 + ATG101 activates the complex of BECN1/BECN2 + PIK3R4 + NRBF2 + PIK3C3 + ATG14 by phosphorylation.
NCBP1 binds RNA.
NXF1 binds RNA.
NXT2/NXT1 binds RNA.
SRSF3/SRSF7 binds RNA.
The complex of PRKN + HDAC6 activates TARDBP by ubiquitination.
TARDBP has lost its interaction with RNA.
FUS has lost its interaction with RNA.
ATXN2/ATXN2L has lost its interaction with RNA.
HNRNPA1 group (HNRNPA1, HNRNPA3, HNRNPA2B1, 102543192 [HNRNPA1_3], 102543479 [HNRNPA2B1]) has lost its interaction with RNA.
L-Glutamate activates GRIA1 group (GRIA1, GRIA2, GRIN1, GRIN2A, GRIN2B, GRIN2C, GRIN2D).
SOD1 inhibits HSPA5 by phosphorylation.
HSPA5 inhibits ATF6, ERN1 and EIF2AK3 by phosphorylation.
ERN1 activates XBP1 and TRAF2.
TRAF2 activates MAP3K5.
ATF6 induces expression of DDIT3.
EIF2AK3 activates EIF2S1.
EIF2S1 activates ATF4.
ATF4 induces expression of DDIT3.
CHCHD10 has lost its interaction with TARDBP.
VAPB inhibits ATF6 by phosphorylation.
TNF activates TNFRSF1A/TNFRSF1B.
TNFRSF1A/TNFRSF1B activates DAXX/102527851 [DAXX].
DAXX/102527851 [DAXX] activates MAP3K5.
MAP3K5 activates MAP2K3 and MAP2K6 by phosphorylation.
MAP2K6 activates MAPK12 group (MAPK12, MAPK11, MAPK14, MAPK13) by phosphorylation.
MAPK12 group phosphorylates NEFL, NEFM and NEFH.
NEFH inhibits KIF5C group (KIF5C, KIF5A, KIF5B, KLC1, KLC2, KLC4, KLC3).
NEFM inhibits KIF5C group.
NEFL inhibits KIF5C group.
MAP2K3 activates MAPK12 group by phosphorylation.
NOS1 activates Nitric oxide.
NRG1/NRG2/NRG3 has lost its interaction with ERBB4.
Copper activates SOD1.
SOD1 activates Hydrogen peroxide.
GPX2 group (GPX2, GPX8, GPX7, GPX3, GPX1, GPX5, GPX6) activates H2O.
CAT activates H2O.
SOD1 activates Hydroxyl radical.
Hydroxyl radical inhibits NEFL, NEFM and NEFH.
SOD1 inhibits NEFL.
PRPH binds NEFL, NEFM and NEFH.
SOD1 inhibits the complex of HAP1 + DCTN1 group (DCTN1, DCTN2, DCTN3, DCTN4, DCTN5, DCTN6, ACTR1B, ACTR1A, ACTR10) + DNAH6 group (DNAH6, DNAH12, DNAH1, DNAH8, DNAH17, DNAH3, DNAH2, DNAH10, DNAH7, DNAH11, DNAH5, DNAH14, DNALI1, DNAI1, DNAI2, DNAL1, DNAL4).

Genes
SDHA (102537928): succinate dehydrogenase [ubiquinone] flavoprotein subunit, mitochondrial isoform X1 [K00234; EC 1.3.5.1]
SDHB (102541082): succinate dehydrogenase [ubiquinone] iron-sulfur subunit, mitochondrial [K00235; EC 1.3.5.1]
SDHC (102533226): succinate dehydrogenase cytochrome b560 subunit, mitochondrial isoform X1 [K00236]
SDHD (102540794): succinate dehydrogenase [ubiquinone] cytochrome b small subunit, mitochondrial [K00237]
UQCRFS1 (102531964): cytochrome b-c1 complex subunit Rieske, mitochondrial isoform X1 [K00411; EC 7.1.1.8]
CYTB (809426): cytochrome b [K00412]
CYC1 (102536999): cytochrome c1, heme protein, mitochondrial [K00413]
UQCRC1 (102527945): cytochrome b-c1 complex subunit 1, mitochondrial [K00414]
UQCRC2 (102543034): cytochrome b-c1 complex subunit 2, mitochondrial isoform X1 [K00415]
UQCRH (102537356): cytochrome b-c1 complex subunit 6, mitochondrial isoform X1 [K00416]
102527563: cytochrome b-c1 complex subunit 7 [K00417]
UQCRB (102541957): cytochrome b-c1 complex subunit 7 [K00417]
UQCRQ (102540022): cytochrome b-c1 complex subunit 8 [K00418]
UQCR10 (102544889): cytochrome b-c1 complex subunit 9 [K00419]
UQCR11 (107033710): cytochrome b-c1 complex subunit 10 [K00420]
GPX2 (102525291): glutathione peroxidase 2 [K00432; EC 1.11.1.9]
GPX8 (102525939): probable glutathione peroxidase 8 isoform X1 [K00432; EC 1.11.1.9]
GPX7 (102530163): glutathione peroxidase 7 [K00432; EC 1.11.1.9]
GPX3 (102541812): glutathione peroxidase 3 [K00432; EC 1.11.1.9]
GPX1 (102544268): glutathione peroxidase 1 [K00432; EC 1.11.1.9]
GPX5 (102545352): epididymal secretory glutathione peroxidase isoform X1 [K00432; EC 1.11.1.9]
GPX6 (102545764): glutathione peroxidase 6 isoform X1 [K00432; EC 1.11.1.9]
PIK3C3 (102538248): LOW QUALITY PROTEIN: phosphatidylinositol 3-kinase catalytic subunit type 3 [K00914; EC 2.7.1.137]
CASP1 (102539634): caspase-1 [K01370; EC 3.4.22.36]
APAF1 (102538116): apoptotic protease-activating factor 1 isoform X3 [K02084]
ATP8 (809430): ATP synthase F0 subunit 8 [K02125]
ATP6 (809431): ATP synthase F0 subunit 6 [K02126]
ATP5PB (102545274): ATP synthase F(0) complex subunit B1, mitochondrial [K02127]
116280385: LOW QUALITY PROTEIN: ATP synthase F(0) complex subunit B1, mitochondrial-like [K02127]
ATP5MC2 (102527040): ATP synthase F(0) complex subunit C2, mitochondrial [K02128]
ATP5MC3 (102542870): ATP synthase F(0) complex subunit C3, mitochondrial [K02128]
ATP5MC1 (102545086): ATP synthase F(0) complex subunit C1, mitochondrial [K02128]
ATP5PF (102534637): ATP synthase-coupling factor 6, mitochondrial [K02131]
ATP5F1A (102531916): ATP synthase subunit alpha, mitochondrial [K02132]
ATP5F1B (102527195): ATP synthase subunit beta, mitochondrial [K02133; EC 7.1.2.2]
ATP5F1D (102527480): ATP synthase subunit delta, mitochondrial [K02134]
116285262: ATP synthase subunit epsilon, mitochondrial [K02135]
ATP5F1C (102536529): ATP synthase subunit gamma, mitochondrial isoform X1 [K02136]
102529373: ATP synthase subunit O, mitochondrial [K02137]
ATP5PO (102543382): ATP synthase subunit O, mitochondrial [K02137]
ATP5PD (102529615): ATP synthase subunit d, mitochondrial [K02138]
BAD (102538813): bcl2-associated agonist of cell death isoform X2 [K02158]
BAX (102543566): apoptosis regulator BAX isoform X1 [K02159]
BCL2 (102538080): apoptosis regulator Bcl-2 [K02161]
CASP3 (102541258): caspase-3 [K02187; EC 3.4.22.56]
COX1 (809429): cytochrome c oxidase subunit I [K02256; EC 7.1.1.9]
COX2 (809428): cytochrome c oxidase subunit II [K02261]
COX3 (809427): cytochrome c oxidase subunit III [K02262]
COX4I2 (102531685): cytochrome c oxidase subunit 4 isoform 2, mitochondrial isoform X3 [K02263]
COX4I1 (102542090): cytochrome c oxidase subunit 4 isoform 1, mitochondrial [K02263]
COX5A (102531058): cytochrome c oxidase subunit 5A, mitochondrial [K02264]
COX5B (102535574): cytochrome c oxidase subunit 5B, mitochondrial [K02265]
COX6A1 (102525188): cytochrome c oxidase subunit 6A1, mitochondrial [K02266]
COX6A2 (102532905): cytochrome c oxidase subunit 6A2, mitochondrial [K02266]
COX6B1 (102529630): cytochrome c oxidase subunit 6B1 [K02267]
COX6B2 (102531509): cytochrome c oxidase subunit 6B2 [K02267]
102535870: cytochrome c oxidase subunit 6B1-like [K02267]
102536543: cytochrome c oxidase subunit 6B1-like [K02267]
COX6C (116285593): uncharacterized protein LOC116285593 [K02268]
COX7A2 (102538808): cytochrome c oxidase subunit 7A2, mitochondrial [K02270]
COX7A2L (102539271): cytochrome c oxidase subunit 7A-related protein, mitochondrial [K02270]
102544618: cytochrome c oxidase subunit 7A-related protein, mitochondrial [K02270]
COX7A1 (102545108): cytochrome c oxidase subunit 7A1, mitochondrial [K02270]
COX7B (102527993): cytochrome c oxidase subunit 7B, mitochondrial [K02271]
COX7B2 (102540595): cytochrome c oxidase subunit 7B2, mitochondrial [K02271]
COX7C (116278795): cytochrome c oxidase subunit 7C, mitochondrial [K02272]
COX8A (116285480): cytochrome c oxidase subunit 8A, mitochondrial [K02273]
102527851: LOW QUALITY PROTEIN: death domain-associated protein 6-like [K02308]
DAXX (102530608): death domain-associated protein 6 [K02308]
PSMA1 (102539013): proteasome subunit alpha type-1 [K02725; EC 3.4.25.1]
PSMA2 (102544360): proteasome subunit alpha type-2 [K02726; EC 3.4.25.1]
PSMA3 (102525848): proteasome subunit alpha type-3 [K02727; EC 3.4.25.1]
PSMA4 (102538609): proteasome subunit alpha type-4 [K02728; EC 3.4.25.1]
PSMA5 (102544709): proteasome subunit alpha type-5 isoform X1 [K02729; EC 3.4.25.1]
PSMA6 (102541835): proteasome subunit alpha type-6 [K02730; EC 3.4.25.1]
PSMA7 (102529959): proteasome subunit alpha type-7 isoform X1 [K02731; EC 3.4.25.1]
PSMA8 (102532273): proteasome subunit alpha-type 8 [K02731; EC 3.4.25.1]
PSMB1 (102543253): proteasome subunit beta type-1 isoform X1 [K02732; EC 3.4.25.1]
PSMB2 (102543245): proteasome subunit beta type-2 [K02734; EC 3.4.25.1]
PSMB3 (102533626): proteasome subunit beta type-3 [K02735; EC 3.4.25.1]
PSMB4 (102531100): proteasome subunit beta type-4 [K02736; EC 3.4.25.1]
PSMB5 (102531997): proteasome subunit beta type-5 [K02737; EC 3.4.25.1]
PSMB6 (102537538): proteasome subunit beta type-6 isoform X1 [K02738; EC 3.4.25.1]
PSMB7 (102534599): proteasome subunit beta type-7 isoform X1 [K02739; EC 3.4.25.1]
PSMD2 (102540298): 26S proteasome regulatory subunit N1 [K03028]
PSMD4 (102528935): 26S proteasome regulatory subunit N10 [K03029]
PSMD14 (102541833): 26S proteasome regulatory subunit N11 [K03030]
PSMD8 (102534794): 26S proteasome regulatory subunit N12 [K03031]
PSMD1 (102527224): 26S proteasome regulatory subunit N2 [K03032]
PSMD3 (102542831): 26S proteasome regulatory subunit N3 [K03033]
PSMD12 (102540854): 26S proteasome regulatory subunit N5 [K03035]
PSMD11 (102540015): 26S proteasome regulatory subunit N6 [K03036]
PSMD6 (102532213): 26S proteasome regulatory subunit N7 [K03037]
PSMD7 (102545028): 26S proteasome regulatory subunit N8 [K03038]
PSMD13 (102540216): 26S proteasome regulatory subunit N9 [K03039]
PSMC2 (102534950): 26S proteasome regulatory subunit T1 [K03061]
PSMC1 (102538764): 26S proteasome regulatory subunit T2 [K03062]
PSMC4 (102525656): 26S proteasome regulatory subunit T3 [K03063]
PSMC6 (102535802): 26S proteasome regulatory subunit T4 [K03064]
PSMC3 (102528197): 26S proteasome regulatory subunit T5 [K03065]
PSMC5 (102536304): 26S proteasome regulatory subunit T6 [K03066]
TNF (102541924): tumor necrosis factor [K03156]
TNFRSF1A (102544341): tumor necrosis factor receptor superfamily member 1A [K03158]
TRAF2 (102537793): TNF receptor-associated factor 2 [K03173; EC 2.3.2.27]
EIF2S1 (102543309): eukaryotic translation initiation factor 2 subunit 1 [K03237]
CAT (102545088): catalase [K03781; EC 1.11.1.6]
ND1 (809425): NADH dehydrogenase subunit 1 [K03878; EC 7.1.1.2]
ND2 (809424): NADH dehydrogenase subunit 2 [K03879; EC 7.1.1.2]
ND3 (809423): NADH dehydrogenase subunit 3 [K03880; EC 7.1.1.2]
ND4 (809433): NADH dehydrogenase subunit 4 [K03881; EC 7.1.1.2]
ND4L (809422): NADH dehydrogenase subunit 4L [K03882; EC 7.1.1.2]
ND5 (809432): NADH dehydrogenase subunit 5 [K03883; EC 7.1.1.2]
ND6 (809421): NADH dehydrogenase subunit 6 [K03884; EC 7.1.1.2]
NDUFS1 (102527215): NADH-ubiquinone oxidoreductase 75 kDa subunit, mitochondrial [K03934; EC 7.1.1.2]
NDUFS2 (102530062): NADH dehydrogenase [ubiquinone] iron-sulfur protein 2, mitochondrial [K03935; EC 7.1.1.2]
NDUFS4 (102545302): NADH dehydrogenase [ubiquinone] iron-sulfur protein 4, mitochondrial isoform X1 [K03937]
NDUFS5 (102533367): NADH dehydrogenase [ubiquinone] iron-sulfur protein 5 [K03938]
NDUFS6 (102540111): NADH dehydrogenase [ubiquinone] iron-sulfur protein 6, mitochondrial [K03939]
NDUFS7 (102544411): NADH dehydrogenase [ubiquinone] iron-sulfur protein 7, mitochondrial isoform X1 [K03940; EC 7.1.1.2]
NDUFS8 (102539766): NADH dehydrogenase [ubiquinone] iron-sulfur protein 8, mitochondrial [K03941; EC 7.1.1.2]
NDUFV1 (102525385): NADH dehydrogenase [ubiquinone] flavoprotein 1, mitochondrial [K03942; EC 7.1.1.2]
NDUFV2 (102532562): NADH dehydrogenase [ubiquinone] flavoprotein 2, mitochondrial [K03943; EC 7.1.1.2]
NDUFV3 (102533334): NADH dehydrogenase [ubiquinone] flavoprotein 3, mitochondrial [K03944]
116277286: NADH dehydrogenase [ubiquinone] flavoprotein 3, mitochondrial-like [K03944]
NDUFA1 (116277276): NADH dehydrogenase [ubiquinone] 1 alpha subcomplex subunit 1 [K03945]
NDUFA2 (102545551): NADH dehydrogenase [ubiquinone] 1 alpha subcomplex subunit 2 isoform X2 [K03946]
COXFA4 (102529038): cytochrome c oxidase subunit NDUFA4 [K03948]
COXFA4L2 (102545369): NADH dehydrogenase [ubiquinone] 1 alpha subcomplex subunit 4-like 2 [K03948]
NDUFA5 (102532337): NADH dehydrogenase [ubiquinone] 1 alpha subcomplex subunit 5 [K03949]
NDUFA6 (102542319): NADH dehydrogenase [ubiquinone] 1 alpha subcomplex subunit 6 [K03950]
NDUFA7 (102540724): NADH dehydrogenase [ubiquinone] 1 alpha subcomplex subunit 7 [K03951]
NDUFA8 (102541381): NADH dehydrogenase [ubiquinone] 1 alpha subcomplex subunit 8 isoform X1 [K03952]
NDUFA9 (102545483): NADH dehydrogenase [ubiquinone] 1 alpha subcomplex subunit 9, mitochondrial [K03953]
NDUFA10 (102529865): NADH dehydrogenase [ubiquinone] 1 alpha subcomplex subunit 10, mitochondrial [K03954]
NDUFAB1 (102525012): acyl carrier protein, mitochondrial [K03955]
NDUFA11 (102531947): NADH dehydrogenase [ubiquinone] 1 alpha subcomplex subunit 11 [K03956]
NDUFB1 (116281018): NADH dehydrogenase [ubiquinone] 1 beta subcomplex subunit 1 [K03957]
NDUFB2 (102528538): NADH dehydrogenase [ubiquinone] 1 beta subcomplex subunit 2, mitochondrial [K03958]
NDUFB3 (102541378): NADH dehydrogenase [ubiquinone] 1 beta subcomplex subunit 3 [K03959]
NDUFB4 (102541999): NADH dehydrogenase [ubiquinone] 1 beta subcomplex subunit 4 [K03960]
NDUFB5 (102545837): NADH dehydrogenase [ubiquinone] 1 beta subcomplex subunit 5, mitochondrial [K03961]
NDUFB6 (102531674): NADH dehydrogenase [ubiquinone] 1 beta subcomplex subunit 6 [K03962]
NDUFB7 (102546139): NADH dehydrogenase [ubiquinone] 1 beta subcomplex subunit 7 [K03963]
NDUFB8 (102532297): NADH dehydrogenase [ubiquinone] 1 beta subcomplex subunit 8, mitochondrial [K03964]
NDUFB9 (102538521): NADH dehydrogenase [ubiquinone] 1 beta subcomplex subunit 9 [K03965]
NDUFB10 (102544402): NADH dehydrogenase [ubiquinone] 1 beta subcomplex subunit 10 [K03966]
NDUFC1 (102526408): LOW QUALITY PROTEIN: NADH dehydrogenase [ubiquinone] 1 subunit C1, mitochondrial [K03967]
NDUFC2 (102545496): NADH dehydrogenase [ubiquinone] 1 subunit C2 [K03968]
PPP3CA (102525703): serine/threonine-protein phosphatase 2B catalytic subunit alpha isoform isoform X1 [K04348; EC 3.1.3.16]
PPP3CB (102540381): serine/threonine-protein phosphatase 2B catalytic subunit beta isoform isoform X3 [K04348; EC 3.1.3.16]
PPP3CC (102543544): serine/threonine-protein phosphatase 2B catalytic subunit gamma isoform isoform X2 [K04348; EC 3.1.3.16]
ATF4 (102531881): cyclic AMP-dependent transcription factor ATF-4 [K04374]
RAC1 (102543993): ras-related C3 botulinum toxin substrate 1 isoform X1 [K04392]
CASP9 (116282869): caspase-9-like [K04399; EC 3.4.22.62]
MAP3K5 (102544996): mitogen-activated protein kinase kinase kinase 5 isoform X1 [K04426; EC 2.7.11.25]
MAP2K3 (102530139): dual specificity mitogen-activated protein kinase kinase 3 isoform X2 [K04432; EC 2.7.12.2]
MAP2K6 (102545165): dual specificity mitogen-activated protein kinase kinase 6 [K04433; EC 2.7.12.2]
MAPK12 (102525219): mitogen-activated protein kinase 12 isoform X7 [K04441; EC 2.7.11.24]
MAPK11 (102531650): mitogen-activated protein kinase 11 isoform X1 [K04441; EC 2.7.11.24]
MAPK14 (102540698): mitogen-activated protein kinase 14 [K04441; EC 2.7.11.24]
MAPK13 (102541290): mitogen-activated protein kinase 13 isoform X1 [K04441; EC 2.7.11.24]
TP53 (102530959): cellular tumor antigen p53 [K04451]
DDIT3 (102526258): DNA damage-inducible transcript 3 protein [K04452]
UBQLN2 (102527733): ubiquilin [K04523]
UBQLN3 (102529395): ubiquilin [K04523]
UBQLN1 (102530643): ubiquilin [K04523]
UBQLN4 (102538545): ubiquilin [K04523]
PRKN (102541584): E3 ubiquitin-protein ligase parkin isoform X2 [K04556; EC 2.3.2.31]
SOD1 (102545422): superoxide dismutase [Cu-Zn] [K04565; EC 1.15.1.1]
CCS (102539020): copper chaperone for superoxide dismutase [K04569]
BCL2L1 (102530957): bcl-2-like protein 1 isoform X1 [K04570]
NEFL (102538989): neurofilament light polypeptide [K04572]
NEFM (102538410): neurofilament medium polypeptide (neurofilament 3) [K04573]
NEFH (102533292): neurofilament heavy polypeptide [K04574]
ALS2 (102541213): amyotrophic lateral sclerosis 2 protein [K04575]
HAP1 (102530356): LOW QUALITY PROTEIN: huntingtin-associated protein 1 [K04647]
DCTN1 (102538585): dynactin subunit 1 [K04648]
BID (102537080): BH3-interacting domain death agonist isoform X1 [K04726]
ITPR3 (102527986): inositol 1,4,5-trisphosphate receptor type 3 isoform X1 [K04960]
ERBB4 (102544772): receptor tyrosine-protein kinase erbB-4 isoform X1 [K05085; EC 2.7.10.1]
TNFRSF1B (102534204): tumor necrosis factor receptor superfamily member 1B [K05141]
GRIA1 (102529534): glutamate receptor 1 isoform X1 [K05197]
GRIA2 (102542018): glutamate receptor 2 isoform X3 [K05198]
GRIN1 (102542783): glutamate receptor ionotropic, NMDA 1 [K05208]
GRIN2A (102528001): glutamate receptor ionotropic, NMDA 2A [K05209]
GRIN2B (102537026): glutamate receptor ionotropic, NMDA 2B [K05210]
GRIN2C (102527963): glutamate receptor ionotropic, NMDA 2C [K05211]
GRIN2D (102532699): glutamate receptor ionotropic, NMDA 2D [K05212]
TBK1 (102530199): serine/threonine-protein kinase TBK1 isoform X1 [K05410; EC 2.7.11.10]
NRG1 (102536472): neuregulin 1 [K05455]
NRG2 (102529942): neuregulin 2 [K05456]
NRG3 (102527337): neuregulin 3 [K05457]
SLC1A2 (102542654): solute carrier family 1 (glial high affinity glutamate transporter), member 2 [K05613]
PINK1 (102526322): serine/threonine-protein kinase PINK1, mitochondrial isoform X1 [K05688; EC 2.7.11.1]
ACTG1 (102526754): actin, cytoplasmic 2 [K05692]
102527650: actin, cytoplasmic 1-like [K05692]
102532595: actin, cytoplasmic 1-like [K05692]
ACTB (102534524): actin, cytoplasmic 1 [K05692]
102535408: actin, cytoplasmic 1-like [K05692]
102535619: actin, cytoplasmic 1-like [K05692]
102541205: actin, cytoplasmic 1-like [K05692]
107032833: actin, cytoplasmic 1-like [K05692]
PFN1 (102525264): profilin-1 [K05759]
PFN4 (102534373): profilin-4 [K05759]
102539805: profilin-2-like [K05759]
VDAC1 (102538007): voltage-dependent anion-selective channel protein 1 [K05862]
PPP3R2 (102538751): calcineurin subunit B type 2 [K06268]
PSMD9 (102533276): 26S proteasome regulatory subunit N4 [K06693]
MTOR (102529880): LOW QUALITY PROTEIN: serine/threonine-protein kinase mTOR [K07203; EC 2.7.11.1]
102527740: tubulin alpha-1 chain-like [K07374]
102527946: tubulin alpha-1C chain-like isoform X1 [K07374]
102528113: tubulin alpha-1A chain-like [K07374]
102531296: tubulin alpha-1D chain [K07374]
102531320: tubulin alpha-1 chain-like [K07374]
102532432: tubulin alpha-1A chain-like [K07374]
TUBA4A (102532857): tubulin alpha-4A chain [K07374]
102533275: tubulin alpha-1A chain-like [K07374]
102535993: tubulin alpha-3 chain-like [K07374]
TUBA1C (102537205): tubulin alpha-1C chain [K07374]
TUBA8 (102537241): tubulin alpha-8 chain [K07374]
TUBAL3 (102541743): tubulin alpha chain-like 3 [K07374]
TUBB2A (102526849): tubulin beta-2A chain [K07375]
TUBB1 (102529187): tubulin beta-1 chain [K07375]
102529783: tubulin beta-3 chain [K07375]
TUBB6 (102535696): tubulin beta-6 chain [K07375]
TUBB (102536943): tubulin beta chain isoform X1 [K07375]
TUBB4B (102541537): tubulin beta-4B chain [K07375]
PRPH (102542208): peripherin [K07607]
RAB1A (102536400): ras-related protein Rab-1A [K07874]
RAB5A (102538668): ras-related protein Rab-5A [K07887]
RAB8A (102525337): ras-related protein Rab-8A [K07901]
RAB39B (102533989): ras-related protein Rab-39B [K07925]
ULK2 (102542499): serine/threonine-protein kinase ULK2 isoform X2 [K08269; EC 2.7.11.1]
ATG13 (102535524): autophagy-related protein 13 [K08331]
PIK3R4 (102535091): phosphoinositide 3-kinase regulatory subunit 4 isoform X1 [K08333; EC 2.7.11.1]
BECN1 (102535705): beclin [K08334]
BECN2 (102541166): beclin [K08334]
102534683: cytochrome c, testis-specific [K08738]
CYCS (102535382): cytochrome c [K08738]
ERN1 (102537861): serine/threonine-protein kinase/endoribonuclease IRE1 [K08852; EC 2.7.11.1, 3.1.26.-]
EIF2AK3 (102527204): LOW QUALITY PROTEIN: eukaryotic translation initiation factor 2-alpha kinase 3 [K08860; EC 2.7.11.1]
XBP1 (102534541): X box-binding protein 1 [K09027]
ATF6 (102535079): cyclic AMP-dependent transcription factor ATF-6 alpha [K09054]
TPR (102537514): nucleoprotein TPR [K09291]
HSPA5 (102531459): endoplasmic reticulum chaperone BiP [K09490; EC 5.6.1.10]
KIF5C (102526061): kinesin heavy chain [K10396; EC 5.6.1.3]
KIF5A (102528743): kinesin heavy chain isoform X3 [K10396; EC 5.6.1.3]
KIF5B (102537442): kinesin-1 heavy chain isoform X1 [K10396; EC 5.6.1.3]
KLC1 (102524757): kinesin light chain 1 isoform X4 [K10407]
KLC2 (102533853): kinesin light chain 2 [K10407]
KLC4 (102541041): kinesin light chain 4 isoform X1 [K10407]
KLC3 (102541826): kinesin light chain 3 isoform X4 [K10407]
DNAH6 (102525180): dynein axonemal heavy chain [K10408]
DNAH12 (102530235): dynein axonemal heavy chain [K10408]
DNAH1 (102532302): dynein axonemal heavy chain [K10408]
DNAH8 (102533985): dynein axonemal heavy chain [K10408]
DNAH17 (102536782): dynein axonemal heavy chain [K10408]
DNAH3 (102537246): dynein axonemal heavy chain [K10408]
DNAH2 (102541451): dynein axonemal heavy chain [K10408]
DNAH10 (102541640): dynein axonemal heavy chain [K10408]
DNAH7 (102541679): dynein axonemal heavy chain [K10408]
DNAH11 (102543073): dynein axonemal heavy chain [K10408]
DNAH5 (102544366): dynein axonemal heavy chain [K10408]
DNAH14 (102545763): dynein axonemal heavy chain [K10408]
DNAI1 (102545874): dynein axonemal intermediate chain 1 [K10409]
DNALI1 (102537667): dynein axonemal light intermediate chain 1 [K10410]
DNAL1 (102524875): dynein axonemal light chain 1 [K10411]
DNAL4 (102529674): dynein axonemal light chain 4 [K10412]
DCTN2 (102527124): dynactin subunit 2 isoform X9 [K10424]
DCTN3 (102544734): dynactin subunit 3 [K10425]
DCTN4 (102542545): dynactin subunit 4 isoform X2 [K10426]
DCTN5 (102525516): dynactin subunit 5 [K10427]
DCTN6 (102538310): dynactin subunit 6 [K10428]
MAP1LC3A (102526783): microtubule-associated protein 1 light chain [K10435]
MAP1LC3B (102537004): microtubule-associated protein 1 light chain [K10435]
SETX (102525512): probable helicase senataxin isoform X2 [K10706; EC 5.6.2.5, 5.6.2.3]
VAPB (102532884): vesicle-associated membrane protein-associated protein B [K10707]
SEM1 (107033847): 26S proteasome complex subunit SEM1 [K10881]
DNAI2 (102524903): dynein axonemal intermediate chain 2 [K11143]
NDUFB11 (102526073): NADH dehydrogenase [ubiquinone] 1 beta subcomplex subunit 11, mitochondrial [K11351]
NDUFA12 (102530402): NADH dehydrogenase [ubiquinone] 1 alpha subcomplex subunit 12 [K11352]
NDUFA13 (102526228): NADH dehydrogenase [ubiquinone] 1 alpha subcomplex subunit 13 [K11353]
HDAC6 (102534539): histone deacetylase 6 isoform X1 [K11407; EC 3.5.1.98]
TOMM40L (102530844): mitochondrial import receptor subunit TOM40 [K11518]
TOMM40 (102544248): mitochondrial import receptor subunit TOM40 [K11518]
DERL1 (102543153): Derlin-1 [K11519]
RGPD4 (102530506): ranBP2-like and GRIP domain-containing protein 4 isoform X2 [K12172; EC 2.3.2.-]
CHMP2B (102540679): charged multivesicular body protein 2b [K12192]
TANK (102541408): TRAF family member-associated NF-kappa-B activator [K12650]
HNRNPA1 (102527131): heterogeneous nuclear ribonucleoprotein A1/A3 [K12741]
HNRNPA3 (102533280): heterogeneous nuclear ribonucleoprotein A1/A3 [K12741]
102543192: heterogeneous nuclear ribonucleoprotein A1/A3 [K12741]
NCBP1 (102529939): nuclear cap-binding protein subunit 1 [K12882]
SRSF3 (102539227): serine/arginine-rich splicing factor 3 [K12892]
SRSF7 (102529538): serine/arginine-rich splicing factor 7 [K12896]
FUS (102531841): RNA-binding protein FUS [K13098]
HNRNPA2B1 (102536640): heterogeneous nuclear ribonucleoproteins A2\/B1 isoform X1 [K13158]
102543479: LOW QUALITY PROTEIN: uncharacterized protein LOC102543479 [K13158]
MATR3 (102530533): matrin 3 [K13213]
NOS1 (102542069): nitric oxide synthase, brain isoform X1 [K13240; EC 1.14.13.39]
NOS2 (102534932): nitric oxide synthase, inducible isoform X2 [K13241; EC 1.14.13.39]
VCP (102536581): transitional endoplasmic reticulum ATPase [K13525]
SEC13 (102542971): protein transport protein SEC13 [K14004]
NXF1 (102535701): nuclear RNA export factor 1 [K14284]
NXT2 (102525841): NTF2-related export protein 2 isoform X2 [K14285]
NXT1 (102545717): NTF2-related export protein 1 [K14285]
NUP50 (102529334): nuclear pore complex protein Nup50 [K14295]
NUP153 (102544898): nuclear pore complex protein Nup153 isoform X2 [K14296]
NUP98 (102538739): nuclear pore complex protein Nup98-Nup96 isoform X3 [K14297]
RAE1 (102526394): mRNA export factor [K14298]
SEH1L (102531074): nucleoporin SEH1 [K14299]
NUP133 (102539845): nuclear pore complex protein Nup133 [K14300]
NUP107 (102536253): nuclear pore complex protein Nup107 [K14301]
NUP37 (102528879): nuclear pore complex protein Nup37 [K14302]
NUP160 (102525716): nuclear pore complex protein Nup160 [K14303]
NUP85 (102531334): nuclear pore complex protein Nup85 [K14304]
NUP43 (102532477): nuclear pore complex protein Nup43 [K14305]
NUP62 (102532861): nuclear pore complex protein Nup62 [K14306]
NUP62CL (102537598): nuclear pore complex protein Nup62 [K14306]
NUP58 (102526973): nucleoporin p58/p45 [K14307]
NUP54 (102530833): nuclear pore complex protein Nup54 [K14308]
NUP93 (102529709): nuclear pore complex protein Nup93 [K14309]
NUP205 (102528397): nuclear pore complex protein Nup205 [K14310]
NUP188 (102535836): nuclear pore complex protein Nup188 [K14311]
NUP155 (102531788): nuclear pore complex protein Nup155 [K14312]
NUP35 (102542562): nuclear pore complex protein Nup53 [K14313]
NUP210L (102534042): nuclear pore complex protein Nup210 [K14314]
NUP210 (102539499): nuclear pore complex protein Nup210 [K14314]
NDC1 (102533154): nucleoporin NDC1 [K14315]
102530045: nuclear pore complex protein Nup121 [K14316]
POM121L2 (102544365): nuclear pore complex protein Nup121 [K14316]
POM121C (102545431): nuclear pore complex protein Nup121 [K14316]
NUP214 (102527807): nuclear pore complex protein Nup214 [K14317]
NUP88 (102540865): nuclear pore complex protein Nup88 [K14318]
SQSTM1 (102545164): sequestosome-1 [K14381]
ACTR1B (102540140): beta-centractin isoform X1 [K16575]
ACTR1A (102542245): alpha-centractin [K16575]
ACTR10 (102526237): actin-related protein 10 isoform X1 [K16576]
ANXA7 (102539726): annexin A7 isoform X1 [K17095]
ANXA11 (102542638): annexin A11 [K17095]
RB1CC1 (102536494): RB1-inducible coiled-coil protein 1 [K17589]
ATG14 (102531504): beclin 1-associated autophagy-related key regulator [K17889]
ATG2B (102537173): autophagy-related protein 2 [K17906]
ATG2A (102544202): autophagy-related protein 2 [K17906]
WIPI2 (102535016): autophagy-related protein 18 [K17908]
WIPI1 (102543841): autophagy-related protein 18 [K17908]
AMBRA1 (102536199): activating molecule in BECN1-regulated autophagy protein 1 [K17985]
GLE1 (102540638): nucleoporin GLE1 [K18723]
SPG11 (102541601): spatacsin [K19026]
ATG101 (102530520): autophagy-related protein 101 [K19730]
OPTN (102527079): optineurin [K19946]
SIGMAR1 (102533972): sigma non-opioid intracellular receptor [K20719]
MCU (102527510): calcium uniporter protein, mitochondrial [K20858]
NRBF2 (102525078): nuclear receptor-binding factor 2 [K21246]
ULK1 (102537655): serine/threonine-protein kinase ULK1 isoform X1 [K21357; EC 2.7.11.1]
CHCHD10 (116279044): coiled-coil-helix-coiled-coil-helix domain-containing protein 10 [K22759]
FIG4 (102533831): phosphatidylinositol 3,5-bisphosphate 5-phosphatase [K22913; EC 3.1.3.-]
TARDBP (102528801): TAR DNA-binding protein 43 [K23600]
C9orf72 (102536937): guanine nucleotide exchange protein C9orf72 [K23609]
WDR41 (102546109): WD repeat-containing protein 41 [K23610]
SMCR8 (102533376): guanine nucleotide exchange protein SMCR8 [K23611]
ATXN2 (102533094): ataxin-2 [K23625]
ATXN2L (102533721): ataxin-2 [K23625]
